One subsystem of Path2Models BMID000000141184, a genome-scale metabolic model of Hyphomicrobium sp. (strain MC1): 15 reactions and 21 genes.
The model assigns no subsystems; reactions are grouped by the KEGG pathway of their KEGG reaction, so a group may be only a fragment of its pathway. Arrows are two-way because the pipeline did not curate directions.

reaction | equation | compartment | EC | gene rule | PMID
D-fructose-1,6-bisphosphate D-glyceraldehyde-3-phosphate-lyase (glycerone-phosphate-forming) | D-fructofuranose 1,6-bisphosphate(4-) <=> D-glyceraldehyde 3-phosphate + glycerone phosphate | intracellular | 4.1.2.13 | HYPMC_0994 or MetaCyc_GJ7O_996_MONOMER | -
D-glyceraldehyde-3-phosphate aldose-ketose-isomerase | glycerone phosphate <=> D-glyceraldehyde 3-phosphate | intracellular | 5.3.1.1 | HYPMC_1595 or MetaCyc_GJ7O_1600_MONOMER | -
D-Fructose 1-phosphate D-glyceraldehyde-3-phosphate-lyase | D-glyceraldehyde + glycerone phosphate <=> D-fructofuranose 1-phosphate(2-) | intracellular | 4.1.2.13 | HYPMC_0994 or MetaCyc_GJ7O_996_MONOMER | -
L-Fuculose-1-phosphate lactaldehyde-lyase | (S)-lactaldehyde + glycerone phosphate <=> L-fuculose 1-phosphate(2-) | intracellular | 4.1.2.17 | HYPMC_0236 or HYPMC_0922 or MetaCyc_GJ7O_923_MONOMER | -
D-Fructose-1,6-bisphosphate 1-phosphohydrolase | H2O + D-fructofuranose 1,6-bisphosphate(4-) <=> beta-D-fructofuranose 6-phosphate(2-) + phosphate | intracellular | 3.1.3.11 | HYPMC_2498 or HYPMC_4373 or MetaCyc_GJ7O_2501_MONOMER or MetaCyc_GJ7O_4384_MONOMER | -
ATP:D-fructose-6-phosphate 1-phosphotransferase | H(+) + D-fructofuranose 1,6-bisphosphate(4-) + ADP <=> ATP + beta-D-fructofuranose 6-phosphate(2-) | intracellular | 2.7.1.11 | HYPMC_2498 or HYPMC_4373 | -
diphosphate:D-fructose-6-phosphate 1-phosphotransferase | H(+) + D-fructofuranose 1,6-bisphosphate(4-) + phosphate <=> diphosphate(3-) + beta-D-fructofuranose 6-phosphate(2-) | intracellular | 2.7.1.90 | HYPMC_2498 or HYPMC_4373 | -
D-mannose-6-phosphate aldose-ketose-isomerase | beta-D-fructofuranose 6-phosphate(2-) <=> D-mannopyranose 6-phosphate(2-) | intracellular | 5.3.1.8 | MetaCyc_GJ7O_3722_MONOMER | -
Protein-N(pai)-phosphohistidine:sugar N(pai)-phosphotransferase | 2 H(+) + D-mannopyranose 6-phosphate(2-) + Protein histidine <=> D-mannopyranose + Protein N(pi)-phospho-L-histidine | intracellular | 2.7.1.69 | HYPMC_0563 | -
ATP:D-mannose 6-phosphotransferase | H(+) + D-mannopyranose 6-phosphate(2-) + ADP <=> D-mannopyranose + ATP | intracellular | 2.7.1.1, 2.7.1.7 | HYPMC_0563 | -
D-mannose 6-phosphate 1,6-phosphomutase | alpha-D-mannose 1-phosphate(2-) <=> D-mannopyranose 6-phosphate(2-) | intracellular | 5.4.2.8 | HYPMC_2323 or MetaCyc_GJ7O_2325_MONOMER | -
GTP:alpha-D-mannose-1-phosphate guanylyltransferase | H(+) + GTP + alpha-D-mannose 1-phosphate(2-) <=> diphosphate(3-) + GDP-alpha-D-mannose | intracellular | 2.7.7.13 | MetaCyc_GJ7O_1763_MONOMER or MetaCyc_GJ7O_3890_MONOMER | -
GDP-mannose 4,6-hydro-lyase (GDP-4-dehydro-6-deoxy-D-mannose-forming) | H2O + GDP-4-dehydro-6-deoxy-alpha-D-mannose(2-) <=> GDP-alpha-D-mannose | intracellular | 4.2.1.47 | HYPMC_1522 or MetaCyc_GJ7O_1527_MONOMER | -
GDP-L-fucose:NADP+ 4-oxidoreductase (3,5-epimerizing) | H(+) + GDP-4-dehydro-6-deoxy-alpha-D-mannose(2-) + NADPH <=> GDP-beta-L-fucose(2-) + NADP(+) | intracellular | 1.1.1.271 | HYPMC_1521 or MetaCyc_GJ7O_1526_MONOMER | -
R02438 | L-rhamnofuranose <=> L-rhamnopyranose | intracellular | - | - | -

Genes: HYPMC_0994, MetaCyc_GJ7O_996_MONOMER, HYPMC_1595, MetaCyc_GJ7O_1600_MONOMER, HYPMC_2498, HYPMC_4373, MetaCyc_GJ7O_2501_MONOMER, MetaCyc_GJ7O_4384_MONOMER, HYPMC_0563, HYPMC_2323, MetaCyc_GJ7O_2325_MONOMER, HYPMC_1521, MetaCyc_GJ7O_1526_MONOMER, HYPMC_1522, MetaCyc_GJ7O_1527_MONOMER, HYPMC_0236, HYPMC_0922, MetaCyc_GJ7O_923_MONOMER, MetaCyc_GJ7O_1763_MONOMER, MetaCyc_GJ7O_3890_MONOMER, MetaCyc_GJ7O_3722_MONOMER

Subsystem: Fructose and mannose metabolism